L-tyrosine biosynthesis in Dickeya poaceiphila

Class: Amino-acid biosynthesis. Proteins placed by automatic annotation (unreviewed entries).

Sub-pathway: (4-hydroxyphenyl)pyruvate from prephenate (NAD(+) route)
Step 1 of 1: prephenate dehydrogenase (EC 1.3.1.12); chorismate mutase (EC 5.4.99.5). Genes: tyrA (Dpoa569_0003076, A0A5B8IH60)
  prephenate + NAD(+) = 3-(4-hydroxyphenyl)pyruvate + CO2 + NADH [RHEA:13869]
  chorismate = prephenate [RHEA:13897]
